RNA polymerase - Flavobacterium branchiophilum
KEGG pathway fbr03020
Organism: Flavobacterium branchiophilum (Prokaryotes > Bacteria > Bacteroidota > Flavobacterium)
Projected from a reference pathway through KEGG orthologs, so not all of it need apply to this organism.
Only part of this genome's gene assignments is listed here.
Class: Genetic Information Processing > Transcription

Genes:
  rpoA (FBFL15_2545): DNA-directed RNA polymerase subunit alpha [K03040; EC 2.7.7.6]
  rpoB (FBFL15_0794): DNA-directed RNA polymerase subunit beta [K03043; EC 2.7.7.6]
  rpoC (FBFL15_0795): DNA-directed RNA polymerase subunit beta' [K03046; EC 2.7.7.6]
